L-methionine biosynthesis via salvage pathway in Cellulomonas humilata

Class: Amino-acid biosynthesis. Proteins placed by automatic annotation (unreviewed entries).

Other members. Genes: HP550_15170 (A0A7Y6A2L1)
